XMP biosynthesis via salvage pathway in Vagococcus vulneris

Class: Purine metabolism. Proteins placed by automatic annotation (unreviewed entries).

Sub-pathway: XMP from xanthine
Step 1 of 1: xanthine phosphoribosyltransferase (EC 2.4.2.22). Genes: xpt (CBF37_06850, A0A429ZXX9)
  XMP + diphosphate = xanthine + 5-phospho-alpha-D-ribose 1-diphosphate [RHEA:10800]
